Solute transport > carrier-mediated transport > MFS superfamily > anion transporter (NRT1/PTR)
Secale cereale, MapMan bin assignment (PLAZA 5.0)

Identifier: 24.2.2.9
Parent bin: Solute transport > carrier-mediated transport > MFS superfamily

Genes assigned to this bin (142):
- GWHGASIY000264
- GWHGASIY000864
- GWHGASIY002074
- GWHGASIY002075
- GWHGASIY002457
- GWHGASIY002458
- GWHGASIY002770
- GWHGASIY002774
- GWHGASIY002775
- GWHGASIY003390
- GWHGASIY003401
- GWHGASIY003402
- GWHGASIY003542
- GWHGASIY003548
- GWHGASIY004735
- GWHGASIY005678
- GWHGASIY007403
- GWHGASIY008368
- GWHGASIY008487
- GWHGASIY008710
- GWHGASIY008966
- GWHGASIY008987
- GWHGASIY009196
- GWHGASIY009681
- GWHGASIY011081
- GWHGASIY011082
- GWHGASIY011972
- GWHGASIY012122
- GWHGASIY012123
- GWHGASIY012124
- GWHGASIY012125
- GWHGASIY012155
- GWHGASIY012156
- GWHGASIY012163
- GWHGASIY012233
- GWHGASIY013116
- GWHGASIY013119
- GWHGASIY013122
- GWHGASIY013253
- GWHGASIY013781
- GWHGASIY015780
- GWHGASIY016032
- GWHGASIY016033
- GWHGASIY016842
- GWHGASIY016843
- GWHGASIY016844
- GWHGASIY016845
- GWHGASIY016846
- GWHGASIY016847
- GWHGASIY016848
- GWHGASIY016849
- GWHGASIY016850
- GWHGASIY016851
- GWHGASIY016852
- GWHGASIY016853
- GWHGASIY016934
- GWHGASIY017192
- GWHGASIY017308
- GWHGASIY017941
- GWHGASIY018179
- GWHGASIY018199
- GWHGASIY018788
- GWHGASIY019180
- GWHGASIY020033
- GWHGASIY020383
- GWHGASIY020625
- GWHGASIY020662
- GWHGASIY020794
- GWHGASIY021185
- GWHGASIY021631
- GWHGASIY021632
- GWHGASIY021633
- GWHGASIY021723
- GWHGASIY021881
- GWHGASIY022271
- GWHGASIY022272
- GWHGASIY022700
- GWHGASIY022703
- GWHGASIY022715
- GWHGASIY022716
- GWHGASIY022717
- GWHGASIY022718
- GWHGASIY023213
- GWHGASIY023408
- GWHGASIY024334
- GWHGASIY024628
- GWHGASIY025561
- GWHGASIY027293
- GWHGASIY028178
- GWHGASIY028583
- GWHGASIY029591
- GWHGASIY029593
- GWHGASIY029939
- GWHGASIY030097
- GWHGASIY030261
- GWHGASIY030263
- GWHGASIY030331
- GWHGASIY030496
- GWHGASIY030503
- GWHGASIY030562
- GWHGASIY030622
- GWHGASIY030674
- GWHGASIY032537
- GWHGASIY032571
- GWHGASIY032868
- GWHGASIY032870
- GWHGASIY032871
- GWHGASIY033096
- GWHGASIY033968
- GWHGASIY034395
- GWHGASIY035167
- GWHGASIY035573
- GWHGASIY038152
- GWHGASIY038291
- GWHGASIY038293
- GWHGASIY038295
- GWHGASIY039345
- GWHGASIY039917
- GWHGASIY039918
- GWHGASIY040017
- GWHGASIY040169
- GWHGASIY040170
- GWHGASIY040171
- GWHGASIY040172
- GWHGASIY040247
- GWHGASIY040250
- GWHGASIY040459
- GWHGASIY040685
- GWHGASIY040889
- GWHGASIY040924
- GWHGASIY041855
- GWHGASIY041969
- GWHGASIY042161
- GWHGASIY042162
- GWHGASIY042164
- GWHGASIY042188
- GWHGASIY042417
- GWHGASIY042520
- GWHGASIY042633
- GWHGASIY042919
- GWHGASIY043409
- GWHGASIY043640
